CTP biosynthesis via de novo pathway in Amycolatopsis eburnea

Class: Pyrimidine metabolism. Proteins placed by automatic annotation (unreviewed entries).

Sub-pathway: UDP from UMP (UMPK route)
Step 1 of 1: UMP kinase (EC 2.7.4.22). Genes: pyrH (EIY87_05855, A0A3R9EXH8)
  UMP + ATP = UDP + ADP [RHEA:24400]

Sub-pathway: CTP from UDP
Step 2 of 2: CTP synthase (glutamine hydrolyzing) (EC 6.3.4.2). Genes: pyrG (EIY87_32110, A0A427T127)
  UTP + L-glutamine + ATP + H2O = CTP + L-glutamate + ADP + phosphate + 2 H(+) [RHEA:26426]
  UTP + NH4(+) + ATP = CTP + ADP + phosphate + 2 H(+) [RHEA:16597]
  L-glutamine + H2O = L-glutamate + NH4(+) [RHEA:15889]
